FMN biosynthesis in Cupriavidus metallidurans CH34

Class: Cofactor biosynthesis. Proteins placed by automatic annotation (unreviewed entries).

Sub-pathway: FMN from riboflavin (ATP route)
Step 1 of 1: riboflavin kinase (EC 2.7.1.26); FAD synthase (EC 2.7.7.2). Genes: ribF (Rmet_2884, Q1LJB9)
  riboflavin + ATP = FMN + ADP + H(+) [RHEA:14357]
  FMN + ATP + H(+) = FAD + diphosphate [RHEA:17237]
